Cellular respiration > pyruvate oxidation > mitochondrial pyruvate dehydrogenase complex > regulation
Lupinus albus, MapMan bin assignment (PLAZA 5.0)

Identifier: 2.2.1.4
Parent bin: Cellular respiration > pyruvate oxidation > mitochondrial pyruvate dehydrogenase complex
Child terms with annotated genes: Cellular respiration > pyruvate oxidation > mitochondrial pyruvate dehydrogenase complex > regulation > pyruvate dehydrogenase kinase (2)

Cellular respiration > pyruvate oxidation > mitochondrial pyruvate dehydrogenase complex > regulation > pyruvate dehydrogenase kinase (2):
Lalb_Chr23g0276061, Lalb_Chr11g0073551
